A KEGG organism pathway
Organism: Bacillus megaterium NBRC 15308 = ATCC 14581 (Prokaryotes > Bacteria > Bacilli > Priestia)
Derived from the reference map by orthology, which does not show that the pathway is active here.

Reaction sequence 1:
(1) Phosphoenolpyruvate + D-Erythrose 4-phosphate => 2-Dehydro-3-deoxy-D-arabino-heptonate 7-phosphate. Phosphoenolpyruvate + D-Erythrose 4-phosphate + H2O <=> 2-Dehydro-3-deoxy-D-arabino-heptonate 7-phosphate + Orthophosphate (R01826, EC 2.5.1.54). Catalysed by 3-deoxy-7-phosphoheptulonate synthase / chorismate mutase: aroA (BG04_1809), aroA (BG04_5531).
(2) 2-Dehydro-3-deoxy-D-arabino-heptonate 7-phosphate => 3-Dehydroquinate. 2-Dehydro-3-deoxy-D-arabino-heptonate 7-phosphate <=> 3-Dehydroquinate + Orthophosphate (R03083, EC 4.2.3.4). Catalysed by 3-dehydroquinate synthase: aroB (BG04_1243).
(3) 3-Dehydroquinate <=> 3-Dehydroshikimate. 3-Dehydroquinate <=> 3-Dehydroshikimate + H2O (R03084, EC 4.2.1.10). Catalysed by 3-dehydroquinate dehydratase I: aroD (BG04_3246); 3-dehydroquinate dehydratase II: aroQ (BG04_1391), aroQ (BG04_518).
(4) 3-Dehydroshikimate <=> Shikimate. Shikimate + NADP+ <=> 3-Dehydroshikimate + NADPH + H+ (R02413, EC 1.1.1.25). Catalysed by shikimate dehydrogenase: aroE (BG04_1576).
(5) Shikimate => Shikimate 3-phosphate. ATP + Shikimate <=> ADP + Shikimate 3-phosphate (R02412, EC 2.7.1.71). Catalysed by shikimate kinase: BG04_3243.
(6) Shikimate 3-phosphate <=> 5-O-(1-Carboxyvinyl)-3-phosphoshikimate. Phosphoenolpyruvate + Shikimate 3-phosphate <=> Orthophosphate + 5-O-(1-Carboxyvinyl)-3-phosphoshikimate (R03460, EC 2.5.1.19). Catalysed by 3-phosphoshikimate 1-carboxyvinyltransferase: aroA (BG04_1234), aroA (BG04_5528).
(7) 5-O-(1-Carboxyvinyl)-3-phosphoshikimate => Chorismate. 5-O-(1-Carboxyvinyl)-3-phosphoshikimate <=> Chorismate + Orthophosphate (R01714, EC 4.2.3.5). Catalysed by chorismate synthase: aroC (BG04_1244), aroC (BG04_5530).

Reaction sequence 2:
(1) Chorismate => Anthranilate. Chorismate + Ammonia <=> Anthranilate + Pyruvate + H2O (R00985, EC 4.1.3.27). Catalysed by anthranilate synthase component I: trpE (BG04_1242). Alternatively: Chorismate + L-Glutamine <=> Anthranilate + Pyruvate + L-Glutamate (R00986, EC 4.1.3.27). Catalysed by anthranilate synthase component I: trpE.
(2) Anthranilate <=> N-(5-Phospho-D-ribosyl)anthranilate. N-(5-Phospho-D-ribosyl)anthranilate + Diphosphate <=> Anthranilate + 5-Phospho-alpha-D-ribose 1-diphosphate (R01073, EC 2.4.2.18). Catalysed by anthranilate phosphoribosyltransferase: trpD (BG04_1241), BG04_5495.
(3) N-(5-Phospho-D-ribosyl)anthranilate <=> 1-(2-Carboxyphenylamino)-1-deoxy-D-ribulose 5-phosphate (R03509, EC 5.3.1.24). Catalysed by phosphoribosylanthranilate isomerase: BG04_1239.
(4) 1-(2-Carboxyphenylamino)-1-deoxy-D-ribulose 5-phosphate <=> Indoleglycerol phosphate. 1-(2-Carboxyphenylamino)-1-deoxy-D-ribulose 5-phosphate <=> Indoleglycerol phosphate + CO2 + H2O (R03508, EC 4.1.1.48). Catalysed by indole-3-glycerol phosphate synthase: BG04_1240.
(5) Indoleglycerol phosphate <=> L-Tryptophan. L-Serine + Indoleglycerol phosphate <=> L-Tryptophan + D-Glyceraldehyde 3-phosphate + H2O (R02722, EC 4.2.1.20). Catalysed by tryptophan synthase alpha chain: trpA (BG04_1237); tryptophan synthase beta chain: trpB (BG04_1238).

Reaction sequence 3:
(1) Chorismate <=> Prephenate (R01715, EC 5.4.99.5). Catalysed by chorismate mutase: BG04_1648; 3-deoxy-7-phosphoheptulonate synthase / chorismate mutase: aroA.
(2) Prephenate => Phenylpyruvate. Prephenate <=> Phenylpyruvate + H2O + CO2 (R01373, EC 4.2.1.51). Catalysed by prephenate dehydratase: BG04_1647.
(3) Phenylpyruvate <=> L-Phenylalanine. L-Phenylalanine + 2-Oxoglutarate <=> Phenylpyruvate + L-Glutamate (R00694, EC 2.6.1.1, 2.6.1.9). Catalysed by aspartate aminotransferase: BG04_3691; histidinol-phosphate aminotransferase: hisC (BG04_1236), hisC (BG04_4134).

Reaction sequence 4:
(1) Chorismate <=> Prephenate. Reaction R01715 (BG04_1648, aroA), as in step 1 of reaction sequence 3.
(2) Prephenate <=> 3-(4-Hydroxyphenyl)pyruvate. Prephenate + NAD+ <=> 3-(4-Hydroxyphenyl)pyruvate + CO2 + NADH + H+ (R01728, EC 1.3.1.12). Catalysed by prephenate dehydrogenase: BG04_1235, BG04_5529.
(3) 3-(4-Hydroxyphenyl)pyruvate <=> L-Tyrosine. L-Tyrosine + 2-Oxoglutarate <=> 3-(4-Hydroxyphenyl)pyruvate + L-Glutamate (R00734, EC 2.6.1.1, 2.6.1.9). Catalysed by aspartate aminotransferase: BG04_3691; histidinol-phosphate aminotransferase: hisC.

Further reactions:
L-Arogenate => L-Phenylalanine. L-Arogenate <=> L-Phenylalanine + H2O + CO2 (R00691, EC 4.2.1.51). Catalysed by prephenate dehydratase: BG04_1647.
Indoleglycerol phosphate <=> Indole. Indoleglycerol phosphate <=> Indole + D-Glyceraldehyde 3-phosphate (R02340, EC 4.2.1.20). Catalysed by tryptophan synthase alpha chain: trpA; tryptophan synthase beta chain: trpB.
Indole => L-Tryptophan. L-Serine + Indole <=> L-Tryptophan + H2O (R00674, EC 4.2.1.20). Catalysed by tryptophan synthase alpha chain: trpA; tryptophan synthase beta chain: trpB.

Compounds on the reference map, across all species:
Phosphoenolpyruvate; L-Tryptophan; L-Phenylalanine; L-Tyrosine; Anthranilate; 5-Phospho-alpha-D-ribose 1-diphosphate; Phenylpyruvate; 3,4-Dihydroxybenzoate; Chorismate; Prephenate; D-Erythrose 4-phosphate; Quinate; D-Fructose 1,6-bisphosphate; L-Aspartate 4-semialdehyde; Indole; Shikimate; 3-Hydroxybenzoate; L-Arogenate; 3-Dehydroquinate; D-Fructose 1-phosphate; 3-(4-Hydroxyphenyl)pyruvate; 5-O-(1-Carboxyvinyl)-3-phosphoshikimate; 1-(2-Carboxyphenylamino)-1-deoxy-D-ribulose 5-phosphate; 3-Dehydroshikimate; Shikimate 3-phosphate; Indoleglycerol phosphate; N-(5-Phospho-D-ribosyl)anthranilate; 2-Dehydro-3-deoxy-D-arabino-heptonate 7-phosphate; 6-Deoxy-5-ketofructose 1-phosphate; 2-Amino-3,7-dideoxy-D-threo-hept-6-ulosonic acid; L-Homophenylalanine; 2-Oxo-4-phenylbutyric acid; 2-Benzylmalic acid; 3-Benzylmalic acid; (4R,5R)-4,5-Dihydroxycyclohexa-1(6),2-diene-1-carboxylate

Name of this pathway: Phenylalanine, tyrosine and tryptophan biosynthesis - Bacillus megaterium NBRC 15308 = ATCC 14581
KEGG pathway bmeg00400
Class: Metabolism > Amino acid metabolism

Modules complete in this genome:
Shikimate pathway, phosphoenolpyruvate + erythrose-4P => chorismate (M00022)

Related pathways:
Glycolysis / Gluconeogenesis; Pentose phosphate pathway; Ubiquinone and other terpenoid-quinone biosynthesis; Tyrosine metabolism; Phenylalanine metabolism; Benzoate degradation; Tryptophan metabolism; Carbon fixation by Calvin cycle; Folate biosynthesis
